Pathway: Glycerolipid metabolism - Polaromonas vacuolata
KEGG pathway pvac00561
Organism: Polaromonas vacuolata (Prokaryotes > Bacteria > Betaproteobacteria > Polaromonas)
Derived from the reference map by orthology, which does not show that the pathway is active here.
Class: Metabolism > Lipid metabolism

## Reactions
1-Acyl-sn-glycerol 3-phosphate => Phosphatidate. Phosphatidate + CoA <=> 1-Acyl-sn-glycerol 3-phosphate + Acyl-CoA (R02241, EC 2.3.1.51). Catalysed by 1-acyl-sn-glycerol-3-phosphate acyltransferase: plsC_1 (HC248_03062), plsC_2 (HC248_03121).
Glycerol => sn-Glycerol 3-phosphate. ATP + Glycerol <=> ADP + sn-Glycerol 3-phosphate (R00847, EC 2.7.1.30). Catalysed by glycerol kinase: glpK (HC248_01724).
Acyl phosphate + sn-Glycerol 3-phosphate => 1-Acyl-sn-glycerol 3-phosphate. Acyl phosphate + sn-Glycerol 3-phosphate <=> 1-Acyl-sn-glycerol 3-phosphate + Orthophosphate (R12241, EC 2.3.1.275). Catalysed by acyl phosphate:glycerol-3-phosphate acyltransferase: plsY (HC248_02658).
1,2-Diacyl-sn-glycerol => Phosphatidate. ATP + 1,2-Diacyl-sn-glycerol <=> ADP + Phosphatidate (R02240, EC 2.7.1.107). Catalysed by diacylglycerol kinase (ATP): dgkA (HC248_02090).
1,2-Diacyl-sn-glycerol => 1,2-Diacyl-3-alpha-D-glucosyl-sn-glycerol. UDP-glucose + 1,2-Diacyl-sn-glycerol <=> UDP + 1,2-Diacyl-3-alpha-D-glucosyl-sn-glycerol (R10850, EC 2.4.1.337). Catalysed by 1,2-diacylglycerol 3-alpha-glucosyltransferase/glucuronosyltransferase: mgtA (HC248_02140).
D-Glyceraldehyde <=> D-Glycerate. D-Glyceraldehyde + NAD+ + H2O <=> D-Glycerate + NADH + H+ (R01752, EC 1.2.1.3). Catalysed by aldehyde dehydrogenase (NAD+): ald (HC248_01696), puuC (HC248_02097).
D-Glycerate => 2-Phospho-D-glycerate. D-Glycerate + ATP <=> 2-Phospho-D-glycerate + ADP (R08572, EC 2.7.1.165). Catalysed by glycerate 2-kinase: ttuD (HC248_00738).
Glycerol <=> D-Glyceraldehyde. Glycerol + NADP+ <=> D-Glyceraldehyde + NADPH + H+ (R01041, EC 1.1.1.2). Catalysed by alcohol dehydrogenase (NADP+): yahK (HC248_00719).
Acyl-[acyl-carrier protein] => Acyl phosphate. Acyl-[acyl-carrier protein] + Orthophosphate <=> Acyl phosphate + Acyl-carrier protein (R12240, EC 2.3.1.274). Catalysed by phosphate acyltransferase: plsX (HC248_00779).
